L-isoleucine biosynthesis in Ventosimonas gracilis

Class: Amino-acid biosynthesis. Proteins placed by automatic annotation (unreviewed entries).

Sub-pathway: 2-oxobutanoate from L-threonine
Step 1 of 1: threonine ammonia-lyase (EC 4.3.1.19). Genes: ilvA (AXE65_08685, A0A139SXQ2)
  L-threonine = 2-oxobutanoate + NH4(+) [RHEA:22108]

Sub-pathway: L-isoleucine from 2-oxobutanoate
Step 1 of 4: acetolactate synthase (EC 2.2.1.6). Genes: ilvH (AXE65_09035, A0A139SXJ5), AXE65_09030 (A0A139SXJ6)
  2 pyruvate + H(+) = (2S)-2-acetolactate + CO2 [RHEA:25249]
Step 2 of 4: ketol-acid reductoisomerase (NADP(+)) (EC 1.1.1.86); ketol-acid reductoisomerase [NAD(P)(+)] (EC 1.1.1.383). Genes: ilvC (AXE65_09040, A0A139SXN2)
  (2R)-2,3-dihydroxy-3-methylbutanoate + NADP(+) = (2S)-2-acetolactate + NADPH + H(+) [RHEA:22068]
  (2R,3R)-2,3-dihydroxy-3-methylpentanoate + NADP(+) = (S)-2-ethyl-2-hydroxy-3-oxobutanoate + NADPH + H(+) [RHEA:13493]
Step 3 of 4: dihydroxy-acid dehydratase (EC 4.2.1.9). Genes: ilvD (AXE65_04050, A0A139SR88)
  (2R,3R)-2,3-dihydroxy-3-methylpentanoate = (S)-3-methyl-2-oxopentanoate + H2O [RHEA:27694]
  (2R)-2,3-dihydroxy-3-methylbutanoate = 3-methyl-2-oxobutanoate + H2O [RHEA:24809]
Step 4 of 4: branched-chain-amino-acid transaminase (EC 2.6.1.42). Genes: ilvE (AXE65_01690, A0A139SV52)
  L-valine + 2-oxoglutarate = 3-methyl-2-oxobutanoate + L-glutamate [RHEA:24813]
  L-leucine + 2-oxoglutarate = 4-methyl-2-oxopentanoate + L-glutamate [RHEA:18321]
  L-isoleucine + 2-oxoglutarate = (S)-3-methyl-2-oxopentanoate + L-glutamate [RHEA:24801]
